A KEGG organism pathway
Organism: Nonlabens ulvanivorans (Prokaryotes > Bacteria > Bacteroidota > Nonlabens)
Genes are placed on KEGG's reference pathway by orthology. The organism may not use every step.
Only part of this genome's gene assignments is listed here.

[Reactions]
  1-Acyl-sn-glycerol 3-phosphate => Phosphatidate. Phosphatidate + CoA <=> 1-Acyl-sn-glycerol 3-phosphate + Acyl-CoA (R02241, EC 2.3.1.51). Catalysed by 1-acyl-sn-glycerol-3-phosphate acyltransferase: R1T42_11525, R1T42_12540.
  1,2-Diacyl-sn-glycerol => Phosphatidate. ATP + 1,2-Diacyl-sn-glycerol <=> ADP + Phosphatidate (R02240, EC 2.7.1.107). Catalysed by diacylglycerol kinase (ATP): R1T42_05945.
  D-Glyceraldehyde <=> D-Glycerate. D-Glyceraldehyde + NAD+ + H2O <=> D-Glycerate + NADH + H+ (R01752, EC 1.2.1.3). Catalysed by aldehyde dehydrogenase (NAD+): R1T42_05170.
  Glycerol <=> D-Glyceraldehyde. Glycerol + NADP+ <=> D-Glyceraldehyde + NADPH + H+ (R01041, EC 1.1.1.2). Catalysed by alcohol dehydrogenase (NADP+): R1T42_00815; alcohol dehydrogenase (NADP+): R1T42_04570.

The pathway described above: Glycerolipid metabolism - Nonlabens ulvanivorans
KEGG pathway nul00561
Class: Metabolism > Lipid metabolism
